Pathway: Phototransduction - fly - Sinocyclocheilus rhinocerous
KEGG pathway srx04745
Organism: Sinocyclocheilus rhinocerous (Eukaryotes > Animals > Fishes > Cypriniformes)
Derived from the reference map by orthology, which does not show that the pathway is active here.
Class: Organismal Systems > Sensory system

## Interactions and regulation (reference wiring, genes placed by orthology)
  Key: -> activation, -| inhibition, => induced expression, =| repressed expression, --- binding, -+- dissociation, ..> indirect effect, -/- lost interaction, ... state change.
  calm1a group (calm1a, calm3a, calm2b, calml4b, calml4a, calm3b, 107708400 [CALM], 107711878 [CALM], 107721812 [CALM], 107727376 [CALM], 107735203 [CALM], 107735346 [CALM], 107740363 [CALM], 107742108 [CALM], 107749361 [CALM], 107755041 [CALM]) --- myo3b group (myo3b, myo3a, 107739129 [MYO3], 107742962 [MYO3])
  myo3b group --- actb1/107722944 [ACTB_G1]/107725374 [ACTB_G1]
  gng13a group (gng13a, 107717982 [GNAQ], 107719558 [GNAQ], 107719634 [GNAQ], 107728217 [GNAQ], 107730301 [GNAQ], 107730330 [GNAQ], 107719977 [GNG13], 107721530 [GNG13], 107722948 [GNG13]) -> plcb4b group (plcb4b, plcb4a, 107707789 [PLCB], 107712192 [PLCB], 107716052 [PLCB], 107721661 [PLCB], 107726572 [PLCB], 107728323 [PLCB], 107744270 [PLCB])
  plcb4b group -> Diacylglycerol; D-myo-Inositol 1,4,5-trisphosphate
  Diacylglycerol -> prkcaa/107710697 [PRKCA]/107716883 [PRKCA]
  prkcaa/107710697 [PRKCA]/107716883 [PRKCA] -> trpc4a group (trpc4a, 107718778 [TRPC4], 107730855 [TRPC4], 107752869 [TRPC4]) (phosphorylation)
  D-myo-Inositol 1,4,5-trisphosphate -> itpr1a/107718227 [ITPR1]/107748403 [ITPR1]
  Arachidonate -> trpc4a group
  Calcium cation -> prkcaa/107710697 [PRKCA]/107716883 [PRKCA]
  Calcium cation --- calm1a group
  Calcium cation ..> trpc4a group

## Genes
  107741659: beta-adrenergic receptor kinase 2 isoform X1 [K00910; EC 2.7.11.15]
  107758628: beta-adrenergic receptor kinase 2-like [K00910; EC 2.7.11.15]
  107708400: calmodulin-A isoform X1 [K02183]
  107711878: calmodulin [K02183]
  calm1a (107721449): calmodulin [K02183]
  107721812: calmodulin [K02183]
  calm3a (107724957): calmodulin-A isoform X1 [K02183]
  107727376: calmodulin [K02183]
  calm2b (107728719): calmodulin [K02183]
  107735203: calmodulin-like [K02183]
  107735346: calmodulin-like [K02183]
  calml4b (107738647): calmodulin-like protein 4 isoform X1 [K02183]
  107740363: calmodulin-alpha-like [K02183]
  calml4a (107740452): calmodulin-like protein 4 [K02183]
  107742108: calmodulin [K02183]
  107749361: calmodulin [K02183]
  107755041: calmodulin-like protein 4 [K02183]
  calm3b (107756166): calmodulin [K02183]
  prkcaa (107710161): protein kinase C alpha type [K02677; EC 2.7.11.13]
  107710697: protein kinase C alpha type-like [K02677; EC 2.7.11.13]
  107716883: protein kinase C alpha type-like [K02677; EC 2.7.11.13]
  107706753: calcium/calmodulin-dependent protein kinase type II subunit beta [K04515; EC 2.7.11.17]
  107713164: calcium/calmodulin-dependent protein kinase type II subunit alpha isoform X1 [K04515; EC 2.7.11.17]
  107714100: calcium/calmodulin-dependent protein kinase type II subunit beta-like isoform X1 [K04515; EC 2.7.11.17]
  107714220: calcium/calmodulin-dependent protein kinase type II delta 2 chain isoform X1 [K04515; EC 2.7.11.17]
  camk2a (107715832): calcium/calmodulin-dependent protein kinase type II subunit alpha-like [K04515; EC 2.7.11.17]
  107726985: calcium/calmodulin-dependent protein kinase type II subunit gamma isoform X1 [K04515; EC 2.7.11.17]
  107729828: calcium/calmodulin-dependent protein kinase type II delta 2 chain-like [K04515; EC 2.7.11.17]
  107730106: calcium/calmodulin-dependent protein kinase type II delta 1 chain-like [K04515; EC 2.7.11.17]
  107732596: calcium/calmodulin-dependent protein kinase type II delta 1 chain isoform X1 [K04515; EC 2.7.11.17]
  107741206: calcium/calmodulin-dependent protein kinase type II subunit gamma isoform X1 [K04515; EC 2.7.11.17]
  107742503: calcium/calmodulin-dependent protein kinase type II delta 2 chain-like isoform X1 [K04515; EC 2.7.11.17]
  107743337: calcium/calmodulin-dependent protein kinase type II subunit beta-like [K04515; EC 2.7.11.17]
  107743569: calcium/calmodulin-dependent protein kinase type II subunit gamma-like isoform X1 [K04515; EC 2.7.11.17]
  107749861: calcium/calmodulin-dependent protein kinase type II subunit gamma-like [K04515; EC 2.7.11.17]
  107755399: calcium/calmodulin-dependent protein kinase type II subunit gamma-like [K04515; EC 2.7.11.17]
  107719977: guanine nucleotide-binding protein G(I)/G(S)/G(O) subunit gamma-13-like [K04547]
  107721530: guanine nucleotide-binding protein G(I)/G(S)/G(O) subunit gamma-13-like [K04547]
  107722948: guanine nucleotide-binding protein G(I)/G(S)/G(O) subunit gamma-13-like [K04547]
  gng13a (107725383): guanine nucleotide-binding protein G(I)/G(S)/G(O) subunit gamma-13-like isoform X1 [K04547]
  107717982: guanine nucleotide-binding protein G(q) subunit alpha-like isoform X1 [K04634]
  107719558: guanine nucleotide-binding protein subunit alpha-11-like isoform X1 [K04634]
  107719634: guanine nucleotide-binding protein subunit alpha-11-like [K04634]
  107728217: guanine nucleotide-binding protein G(q) subunit alpha [K04634]
  107730301: guanine nucleotide-binding protein subunit alpha-14-like [K04634]
  107730330: guanine nucleotide-binding protein G(q) subunit alpha-like [K04634]
  itpr1a (107711046): inositol 1,4,5-trisphosphate receptor type 1-like isoform X1 [K04958]
  107718227: inositol 1,4,5-trisphosphate receptor type 1-like [K04958]
  107748403: inositol 1,4,5-trisphosphate receptor type 1-like [K04958]
  107718778: short transient receptor potential channel 4-like [K04967]
  trpc4a (107720578): short transient receptor potential channel 4-like [K04967]
  107730855: short transient receptor potential channel 4-like [K04967]
  107752869: LOW QUALITY PROTEIN: short transient receptor potential channel 4-like [K04967]
  107722944: actin, cytoplasmic 1 [K05692]
  actb1 (107725373): actin, cytoplasmic 1 [K05692]
  107725374: actin, cytoplasmic 1 [K05692]
  107707789: 1-phosphatidylinositol 4,5-bisphosphate phosphodiesterase beta-1-like [K05858; EC 3.1.4.11]
  107712192: 1-phosphatidylinositol 4,5-bisphosphate phosphodiesterase beta-1-like [K05858; EC 3.1.4.11]
  plcb4b (107712202): LOW QUALITY PROTEIN: 1-phosphatidylinositol 4,5-bisphosphate phosphodiesterase beta-4 [K05858; EC 3.1.4.11]
  107716052: 1-phosphatidylinositol 4,5-bisphosphate phosphodiesterase beta-2-like [K05858; EC 3.1.4.11]
  107721661: 1-phosphatidylinositol 4,5-bisphosphate phosphodiesterase beta-3-like [K05858; EC 3.1.4.11]
  107726572: LOW QUALITY PROTEIN: 1-phosphatidylinositol 4,5-bisphosphate phosphodiesterase beta-2-like [K05858; EC 3.1.4.11]
  plcb4a (107728313): 1-phosphatidylinositol 4,5-bisphosphate phosphodiesterase beta-4-like [K05858; EC 3.1.4.11]
  107728323: 1-phosphatidylinositol 4,5-bisphosphate phosphodiesterase beta-1-like [K05858; EC 3.1.4.11]
  107744270: 1-phosphatidylinositol 4,5-bisphosphate phosphodiesterase beta-3-like isoform X1 [K05858; EC 3.1.4.11]
  107739129: myosin-IIIa-like [K08834; EC 2.7.11.1]
  107742962: myosin-IIIb-like [K08834; EC 2.7.11.1]
  myo3b (107745247): myosin-IIIb [K08834; EC 2.7.11.1]
  myo3a (107758395): myosin-IIIa-like [K08834; EC 2.7.11.1]
  daglb (107720234): sn1-specific diacylglycerol lipase beta-like [K13806; EC 3.1.1.116]
  107733951: sn1-specific diacylglycerol lipase alpha-like isoform X1 [K13806; EC 3.1.1.116]
  107736996: sn1-specific diacylglycerol lipase alpha-like [K13806; EC 3.1.1.116]
  ppef2b (107734399): serine/threonine-protein phosphatase with EF-hands 2-like isoform X1 [K13807; EC 3.1.3.16]
  107737217: serine/threonine-protein phosphatase with EF-hands 1-like [K13807; EC 3.1.3.16]
  ppef1 (107751132): LOW QUALITY PROTEIN: serine/threonine-protein phosphatase with EF-hands 1-like [K13807; EC 3.1.3.16]
